Organism: Medicago truncatula
Source: MapMan bin assignment (PLAZA 5.0)

Component (1):
Medtr2g460880

Component (2):
Medtr1g050345 Medtr2g028730

MapMan bin: RNA processing > RNA modification > tRNA methylation > TRM9-TRM112 tRNA uridine-methyltransferase complex
Identifier: 16.5.7.4
Parent bin: RNA processing > RNA modification > tRNA methylation
Child terms with annotated genes: RNA processing > RNA modification > tRNA methylation > TRM9-TRM112 tRNA uridine-methyltransferase complex > component TRM9 (1); RNA processing > RNA modification > tRNA methylation > TRM9-TRM112 tRNA uridine-methyltransferase complex > component TRM112 (2)
